One subsystem of Alloclostridium_intestinigallinarum_corn_gapFilled_adapted (ParkinsonLab/Chicken_microbiome), a genome-scale metabolic model of Candidatus Alloclostridium intestinigallinarum: 8 reactions and 5 genes.

- Pyruvate + H+ + Glyceraldehyde3-phosphate → CO2 + 1-deoxy-D-xylulose5-phosphate in the cytosol. 1-Deoxy-D-xylulose-5-phosphate pyruvate-lyase (carboxylating) (EC 2.2.1.7, 4.1.3.37), encoded by k141_990_1158_2699.
- NADP + 2-C-methyl-D-erythritol4-phosphate ⇌ H+ + NADPH + 1-deoxy-D-xylulose5-phosphate in the cytosol. 1-Deoxy-D-xylulose-5-phosphate isomeroreductase (EC 1.1.1.267), encoded by k141_120_4_924.
- 2-C-methyl-D-erythritol2-4-cyclodiphosphate + Protein dithiol → H2O + 1-Hydroxy-2-methyl-2-butenyl 4-diphosphate + Protein disulfide in the cytosol. (E)-4-hydroxy-3-methylbut-2-en-1-yl-diphosphate:protein-disulfide (EC 1.17.7.1, 1.17.4.3), encoded by k141_120_2107_3144.
- H+ + NADPH + 1-Hydroxy-2-methyl-2-butenyl 4-diphosphate → H2O + NADP + Isopentenyldiphosphate in the cytosol. isopentenyl-diphosphate:NAD(P)+ oxidoreductase (EC 1.17.7.4, 1.17.1.2), encoded by k141_550_848_1657.
- H+ + NADPH + 1-Hydroxy-2-methyl-2-butenyl 4-diphosphate → H2O + NADP + DMAPP in the cytosol. dimethyallyl diphosphate:NADP+ oxidoreductase (EC 1.17.7.4, 1.17.1.2), encoded by k141_550_848_1657.
- H2O + NAD + DMAPP → H+ + NADH + 1-Hydroxy-2-methyl-2-butenyl 4-diphosphate in the cytosol. 1-hydroxy-2-methyl-2-(E)-butenyl 4-diphosphate reductase (dmpp) (EC 1.17.7.4, 1.17.1.2), encoded by k141_550_848_1657.
- H+ + NADH + 1-Hydroxy-2-methyl-2-butenyl 4-diphosphate → H2O + NAD + Isopentenyldiphosphate in the cytosol. isopentenyl-diphosphate:NAD+ oxidoreductase (EC 1.17.7.4, 1.17.1.2), encoded by k141_550_848_1657.
- 2 H+ + 2-C-methyl-D-erythritol2-4-cyclodiphosphate + 2 Reducedferredoxin → H2O + 1-Hydroxy-2-methyl-2-butenyl 4-diphosphate + 2 Oxidizedferredoxin in the cytosol. (E)-4-hydroxy-3-methylbut-2-enyl-diphosphate synthase (EC 1.17.7.3), encoded by k141_120_2125_3132.

Subsystem: methylerythritol phosphate pathway II